One subsystem of EMBL GEMs Shimia marina CECT 7688, a genome-scale metabolic model of Shimia marina CECT 7688: 11 reactions and 9 genes.
The model file names no subsystems; reactions are grouped by the subsystem or pathway that their identifiers have in BiGG, VMH, KEGG or MetaCyc, so a group may be only a fragment of its pathway.

- H2O + Two linked disacharide pentapeptide and tripeptide murein units (uncrosslinked, middle of chain) => D-Alanine + Two linked disacharide tetrapeptide and tripeptide murein units (uncrosslinked, middle of chain) in the periplasm. Murein D,D-carboxypeptidase (murein5p3p) (periplasm) (EC 3.4.16.4), encoded by WP_058241331.1 or WP_083498990.1 or WP_083499002.1.
- 2 Undecaprenyl-diphospho-N-acetylmuramoyl-(N-acetylglucosamine)-L-ala-D-glu-meso-2,6-diaminopimeloyl-D-ala-D-ala [cytosol] => 2 H+ [cytosol] + 2 Undecaprenyl diphosphate [cytosol] + Two linked disacharide pentapeptide murein units (uncrosslinked, middle of chain) [periplasm]. Murein polymerizing transglycosylase, encoded by WP_058238651.1 or WP_058238924.1 or WP_058240080.1 or WP_058240256.1 or (WP_058238924.1 and WP_058241456.1).
- Two linked disacharide pentapeptide murein units (uncrosslinked, middle of chain) => D-Alanine + Two disacharide linked murein units, pentapeptide crosslinked tetrapeptide (A2pm->D-ala) (middle of chain) in the periplasm. Murein crosslinking transpeptidase 1A:(A2pm->D-ala) (periplasm), encoded by WP_058241482.1.
- H2O + Two disacharide linked murein units, pentapeptide crosslinked tetrapeptide (A2pm->D-ala) (middle of chain) => D-Alanine + Two disacharide linked murein units, tetrapeptide corsslinked tetrapeptide (A2pm->D-ala) (middle of chain) in the periplasm. Murein D,D-carboxypeptidase (murein5px4p) (periplasm) (EC 3.4.16.4), encoded by WP_058241331.1 or WP_083498990.1 or WP_083499002.1.
- Two linked disacharide pentapeptide murein units (uncrosslinked, middle of chain) => D-Alanyl-D-alanine + Two disacharide linked murein units, pentapeptide corsslinked tripeptide (A2pm->A2pm) (middle of chain) in the periplasm. Murein crosslinking transpeptidase 1B:(A2pm->A2pm) (periplasm), encoded by WP_058241482.1.
- H2O + Two disacharide linked murein units, pentapeptide corsslinked tripeptide (A2pm->A2pm) (middle of chain) => D-Alanyl-D-alanine + Two disacharide linked murein units, tripeptide crosslinked tripeptide (A2pm->A2pm) (middle of chain) in the periplasm. Murein L,D-carboxypeptidase (murein5px3p) (periplasm) (EC 3.4.17.13), no gene assigned.
- H2O + Two linked disacharide pentapeptide murein units (uncrosslinked, middle of chain) => D-Alanine + Two linked disacharide pentapeptide and tetrapeptide murein units (uncrosslinked, middle of chain) in the periplasm. Murein D,D-carboxypeptidase (murein5p5p) (periplasm) (EC 3.4.16.4), encoded by WP_058241331.1 or WP_083498990.1 or WP_083499002.1.
- H2O + Two linked disacharide pentapeptide and tetrapeptide murein units (uncrosslinked, middle of chain) => D-Alanine + Two linked disacharide tetrapeptide murein units (uncrosslinked, middle of chain) in the periplasm. Murein D,D-carboxypeptidase (murein5p4p) (periplasm) (EC 3.4.16.4), encoded by WP_058241331.1 or WP_083498990.1 or WP_083499002.1.
- Undecaprenyl-diphospho-N-acetylmuramoyl-(N-acetylglucosamine)-L-ala-D-glu-meso-2,6-diaminopimeloyl-D-ala-D-ala [cytosol] + Two linked disacharide pentapeptide murein units (uncrosslinked, middle of chain) [periplasm] => H+ [cytosol] + Undecaprenyl diphosphate [cytosol] + Three linked disacharide pentapeptide murein units (uncrosslinked, middle of chain) [periplasm]. Murein polymerizing transglycosylase 2 (three linked units), encoded by WP_058238651.1 or WP_058238924.1 or (WP_058238924.1 and WP_058241456.1).
- Three linked disacharide pentapeptide murein units (uncrosslinked, middle of chain) => 2 D-Alanine + Three disacharide linked murein units (pentapeptide crosslinked tetrapeptide (A2pm->D-ala) tetrapeptide corsslinked tetrapeptide (A2pm->D-ala)) (middle of chain) in the periplasm. Murein crosslinking transpeptidase 1A:(A2pm->D-ala) (periplasm), encoded by WP_058241482.1.
- H2O + Three disacharide linked murein units (pentapeptide crosslinked tetrapeptide (A2pm->D-ala) tetrapeptide corsslinked tetrapeptide (A2pm->D-ala)) (middle of chain) => D-Alanine + Three disacharide linked murein units (tetrapeptide crosslinked tetrapeptide (A2pm->D-ala) & tetrapeptide corsslinked tetrapeptide (A2pm->D-ala)) (middle of chain) in the periplasm. Murein D,D-carboxypeptidase (murein5px4px4p) (periplasm) (EC 3.4.16.4), encoded by WP_058241331.1 or WP_083498990.1 or WP_083499002.1.

Subsystem: Murein Biosynthesis